L-phenylalanine degradation in Achromobacter kerstersii

Class: Amino-acid degradation. Proteins placed by automatic annotation (unreviewed entries).

Sub-pathway: acetoacetate and fumarate from L-phenylalanine
Step 4 of 6: homogentisate 1,2-dioxygenase (EC 1.13.11.5). Genes: hmgA (LMG3441_04324, A0A6S7AEM1)
  homogentisate + O2 = 4-maleylacetoacetate + H(+) [RHEA:15449]

Not placed at a step:
Other members. Genes: LMG3441_04325 (A0A6S7ADF0)
